Phosphatidylglycerol biosynthesis in Fastidiosipila sanguinis

Class: Phospholipid metabolism. Proteins placed by automatic annotation (unreviewed entries).

Sub-pathway: phosphatidylglycerol from CDP-diacylglycerol
Step 1 of 2: CDP-diacylglycerol--glycerol-3-phosphate 1-phosphatidyltransferase (EC 2.7.8.5). Genes: pgsA (C5Q98_02455, A0A2S0KM99)
  a CDP-1,2-diacyl-sn-glycerol + sn-glycerol 3-phosphate = a 1,2-diacyl-sn-glycero-3-phospho-(1'-sn-glycero-3'-phosphate) + CMP + H(+) [RHEA:12593]
